Organism: Thiobacillus denitrificans. Proteins placed by automatic annotation (unreviewed entries).

Sub-pathway: sn-glycerol 3-phosphate from glycerol
Step 1 of 1: glycerol kinase (EC 2.7.1.30). Genes: glpK (ABW22_00395, A0A125BDU5)
  glycerol + ATP = sn-glycerol 3-phosphate + ADP + H(+) [RHEA:21644]

Pathway: glycerol degradation via glycerol kinase pathway (polyol metabolism) in Thiobacillus denitrificans.
